S-adenosylmethioninamine biosynthesis in Ralstonia solanacearum IPO1609

Class: Amine and polyamine biosynthesis. Proteins placed by automatic annotation (unreviewed entries).

Sub-pathway: S-adenosylmethioninamine from S-adenosyl-L-methionine
Step 1 of 1: adenosylmethionine decarboxylase (EC 4.1.1.50). Genes: speH (RSIPO_04296, A0A7U7JF24)
  S-adenosyl-L-methionine + H(+) = S-adenosyl 3-(methylsulfanyl)propylamine + CO2 [RHEA:15981]
